MapMan bin: Phytohormone action > gibberellin > perception and signal transduction
Species: Actinidia chinensis
Database: MapMan bin assignment (PLAZA 5.0)
Identifier: 11.6.2
Parent bin: Phytohormone action > gibberellin
Child terms with annotated genes: Phytohormone action > gibberellin > perception and signal transduction > receptor protein (GID1) (2); Phytohormone action > gibberellin > perception and signal transduction > signal transducer (DELLA) (8); Phytohormone action > gibberellin > perception and signal transduction > substrate adaptor of SCF ubiquitin ligase (SLY) (5)

Phytohormone action > gibberellin > perception and signal transduction > receptor protein (GID1) (2):
- Actinidia24300
- Actinidia19811

Phytohormone action > gibberellin > perception and signal transduction > signal transducer (DELLA) (8):
- Actinidia26418
- Actinidia35732
- Actinidia07444
- Actinidia36651
- Actinidia28816
- Actinidia09390
- Actinidia05881
- Actinidia20314

Phytohormone action > gibberellin > perception and signal transduction > substrate adaptor of SCF ubiquitin ligase (SLY) (5):
Actinidia09785, Actinidia07875, Actinidia38086, Actinidia27650, Actinidia08268
